A KEGG organism pathway
Organism: Isoptericola variabilis (Prokaryotes > Bacteria > Actinomycetota > Isoptericola)
Genes are placed on KEGG's reference pathway by orthology. The organism may not use every step.

## Reaction sequence 1 (genes listed for only part of it)
1. Palmitoyl-CoA => trans-Hexadec-2-enoyl-CoA. Palmitoyl-CoA + FAD <=> trans-Hexadec-2-enoyl-CoA + FADH2 (R01279, EC 1.3.3.6). Catalysed by acyl-CoA oxidase: Isova_0336.
2. trans-Hexadec-2-enoyl-CoA <=> (S)-3-Hydroxyhexadecanoyl-CoA. Reaction R04738. No gene is listed for this step.
3. (S)-3-Hydroxyhexadecanoyl-CoA <=> 3-Oxopalmitoyl-CoA. Reaction R04737. No gene is listed for this step.
4. 3-Oxopalmitoyl-CoA <=> Tetradecanoyl-CoA + Acetyl-CoA. Tetradecanoyl-CoA + Acetyl-CoA <=> CoA + 3-Oxopalmitoyl-CoA (R03991, EC 2.3.1.16). Catalysed by acetyl-CoA acyltransferase: Isova_1759.
5. Tetradecanoyl-CoA => trans-Tetradec-2-enoyl-CoA. Tetradecanoyl-CoA + FAD <=> trans-Tetradec-2-enoyl-CoA + FADH2 (R03990, EC 1.3.3.6). Catalysed by acyl-CoA oxidase: Isova_0336.
6. trans-Tetradec-2-enoyl-CoA <=> (S)-3-Hydroxytetradecanoyl-CoA. Reaction R04740. No gene is listed for this step.
7. (S)-3-Hydroxytetradecanoyl-CoA <=> 3-Oxotetradecanoyl-CoA. Reaction R04739. No gene is listed for this step.
8. 3-Oxotetradecanoyl-CoA <=> Lauroyl-CoA + Acetyl-CoA. Lauroyl-CoA + Acetyl-CoA <=> CoA + 3-Oxotetradecanoyl-CoA (R03858, EC 2.3.1.16). Catalysed by acetyl-CoA acyltransferase: Isova_1759.
9. Lauroyl-CoA => 2-trans-Dodecenoyl-CoA. Lauroyl-CoA + FAD <=> 2-trans-Dodecenoyl-CoA + FADH2 (R03857, EC 1.3.3.6). Catalysed by acyl-CoA oxidase: Isova_0336.
10. 2-trans-Dodecenoyl-CoA <=> (S)-3-Hydroxydodecanoyl-CoA. Reaction R04170. No gene is listed for this step.
11. (S)-3-Hydroxydodecanoyl-CoA <=> 3-Oxododecanoyl-CoA. Reaction R04741. No gene is listed for this step.
12. 3-Oxododecanoyl-CoA <=> Decanoyl-CoA + Acetyl-CoA. Decanoyl-CoA + Acetyl-CoA <=> CoA + 3-Oxododecanoyl-CoA (R04742, EC 2.3.1.16). Catalysed by acetyl-CoA acyltransferase: Isova_1759.
13. Decanoyl-CoA => trans-Dec-2-enoyl-CoA. Decanoyl-CoA + FAD <=> trans-Dec-2-enoyl-CoA + FADH2 (R04754, EC 1.3.3.6). Catalysed by acyl-CoA oxidase: Isova_0336.
14. trans-Dec-2-enoyl-CoA <=> (S)-Hydroxydecanoyl-CoA. Reaction R04744. No gene is listed for this step.
15. (S)-Hydroxydecanoyl-CoA <=> 3-Oxodecanoyl-CoA. Reaction R04743. No gene is listed for this step.
16. 3-Oxodecanoyl-CoA <=> Octanoyl-CoA + Acetyl-CoA. Octanoyl-CoA + Acetyl-CoA <=> CoA + 3-Oxodecanoyl-CoA (R03778, EC 2.3.1.16). Catalysed by acetyl-CoA acyltransferase: Isova_1759.
17. Octanoyl-CoA => trans-Oct-2-enoyl-CoA. Octanoyl-CoA + FAD <=> trans-Oct-2-enoyl-CoA + FADH2 (R03777, EC 1.3.3.6). Catalysed by acyl-CoA oxidase: Isova_0336.
18. trans-Oct-2-enoyl-CoA <=> (S)-3-Hydroxyoctanoyl-CoA. Reaction R04746. No gene is listed for this step.
19. (S)-3-Hydroxyoctanoyl-CoA <=> 3-Oxooctanoyl-CoA. Reaction R04745. No gene is listed for this step.
20. 3-Oxooctanoyl-CoA <=> Hexanoyl-CoA + Acetyl-CoA. Hexanoyl-CoA + Acetyl-CoA <=> CoA + 3-Oxooctanoyl-CoA (R04747, EC 2.3.1.16). Catalysed by acetyl-CoA acyltransferase: Isova_1759.
21. Hexanoyl-CoA => trans-Hex-2-enoyl-CoA. Hexanoyl-CoA + FAD <=> trans-Hex-2-enoyl-CoA + FADH2 (R04751, EC 1.3.3.6). Catalysed by acyl-CoA oxidase: Isova_0336.
22. trans-Hex-2-enoyl-CoA <=> (S)-Hydroxyhexanoyl-CoA. Reaction R04749. No gene is listed for this step.
23. (S)-Hydroxyhexanoyl-CoA <=> 3-Oxohexanoyl-CoA. Reaction R04748. No gene is listed for this step.
24. 3-Oxohexanoyl-CoA <=> Butanoyl-CoA + Acetyl-CoA. Acetyl-CoA + Butanoyl-CoA <=> CoA + 3-Oxohexanoyl-CoA (R01177, EC 2.3.1.16, 2.3.1.9). Catalysed by acetyl-CoA C-acetyltransferase: Isova_0334, Isova_0892; acetyl-CoA acyltransferase: Isova_1759.
25. Butanoyl-CoA => Crotonoyl-CoA. Butanoyl-CoA + FAD <=> FADH2 + Crotonoyl-CoA (R01175, EC 1.3.3.6). Catalysed by acyl-CoA oxidase: Isova_0336.
26. Crotonoyl-CoA <=> (S)-3-Hydroxybutanoyl-CoA. Reaction R03026. No gene is listed for this step.
27. (S)-3-Hydroxybutanoyl-CoA <=> Acetoacetyl-CoA. Reaction R01975. No gene is listed for this step.
28. Acetoacetyl-CoA <=> Acetyl-CoA. 2 Acetyl-CoA <=> CoA + Acetoacetyl-CoA (R00238, EC 2.3.1.16, 2.3.1.9). Catalysed by acetyl-CoA C-acetyltransferase: Isova_0334, Isova_0892; acetyl-CoA acyltransferase: Isova_1759.

## Further reactions
* Hexadecanoic acid <=> Palmitoyl-CoA. ATP + Hexadecanoic acid + CoA <=> AMP + Palmitoyl-CoA + Diphosphate (R01280, EC 6.2.1.3). Catalysed by long-chain-fatty-acid---CoA ligase: Isova_1096, Isova_1818.
* Glutaryl-CoA => Crotonoyl-CoA. Glutaryl-CoA + FAD <=> FADH2 + Crotonoyl-CoA + CO2 (R02487, EC 1.3.8.6). Catalysed by glutaryl-CoA dehydrogenase: Isova_1045, Isova_2754.
* Primary alcohol <=> Aldehyde. Primary alcohol + NAD+ <=> Aldehyde + NADH + H+ (R00623, EC 1.1.1.1). Catalysed by alcohol dehydrogenase, propanol-preferring: Isova_1110.
* Oxidized rubredoxin => Reduced rubredoxin. 2 Reduced rubredoxin + NAD+ + H+ <=> 2 Oxidized rubredoxin + NADH (R02000, EC 1.18.1.3). Catalysed by 3-phenylpropionate/trans-cinnamate dioxygenase ferredoxin reductase component: Isova_0767, Isova_2708.

The pathway described above: Fatty acid degradation - Isoptericola variabilis
KEGG pathway iva00071
Class: Metabolism > Lipid metabolism

## Modules complete in this genome
* beta-Oxidation, acyl-CoA synthesis (M00086)
